A KEGG organism pathway
Organism: Salinispira pacifica (Prokaryotes > Bacteria > Spirochaetota > Salinispira)
Projected from a reference pathway through KEGG orthologs, so not all of it need apply to this organism.

## Reactions
  di-trans,poly-cis-Undecaprenyl diphosphate => di-trans,poly-cis-Undecaprenyl phosphate. di-trans,poly-cis-Undecaprenyl diphosphate + H2O <=> di-trans,poly-cis-Undecaprenyl phosphate + Orthophosphate (R05627, EC 3.6.1.27). Catalysed by undecaprenyl-diphosphatase: L21SP2_0259.
  UDP-N-acetyl-D-glucosamine + di-trans,poly-cis-Undecaprenyl phosphate => N-Acetyl-alpha-D-glucosaminyl-diphospho-ditrans,octacis-undecaprenol. UDP-N-acetyl-D-glucosamine + di-trans,poly-cis-Undecaprenyl phosphate <=> N-Acetyl-alpha-D-glucosaminyl-diphospho-ditrans,octacis-undecaprenol + UMP (R12859, EC 2.7.8.33). Catalysed by UDP-GlcNAc:undecaprenyl-phosphate/decaprenyl-phosphate GlcNAc-1-phosphate transferase: L21SP2_3129.
  N-Acetyl-alpha-D-glucosaminyl-diphospho-ditrans,octacis-undecaprenol + UDP-N-acetyl-D-mannosamine => N-Acetyl-beta-D-mannosaminyl-(1->4)-N-acetyl-alpha-D-glucosaminyl-diphospho-ditrans,octacis-undecaprenol. UDP-N-acetyl-D-mannosamine + N-Acetyl-alpha-D-glucosaminyl-diphospho-ditrans,octacis-undecaprenol <=> N-Acetyl-beta-D-mannosaminyl-(1->4)-N-acetyl-alpha-D-glucosaminyl-diphospho-ditrans,octacis-undecaprenol + UDP (R06129, EC 2.4.1.187). Catalysed by N-acetylglucosaminyldiphosphoundecaprenol N-acetyl-beta-D-mannosaminyltransferase: L21SP2_0058.
  UDP-D-glucose + 1,2-Diacyl-sn-glycerol => alpha-Glc-DAG. UDP-D-glucose + 1,2-Diacyl-sn-glycerol <=> UDP + alpha-Glc-DAG (R12902, EC 2.4.1.337). Catalysed by 1,2-diacylglycerol 3-alpha-glucosyltransferase: L21SP2_3463.

## Other genes on the map
  L21SP2_1443: Cell envelope-associated transcriptional attenuator LytR-CpsA-Psr [K01005; EC 2.7.8.-]

Name of this pathway: Teichoic acid biosynthesis - Salinispira pacifica
KEGG pathway slr00552
Class: Metabolism > Glycan biosynthesis and metabolism

Teichoic acids (TAs) are a class of cell surface glycopolymers found in the cell wall of Gram-positive bacteria. They are anionic polymers consisting of glycerol phosphate (GroP) or ribitol phosphate (RboP) repeat units linked by phosphodiester bonds. There are two types of teichoic acids: wall teichoic acid (WTA), which is attached to peptidoglycan by a disaccharide linkage unit, and lipoteichoic acid (LTA), which is attached to the plasma membrane by the Glc-DAG anchor. The repat units of both WTA and LTA may further be modified by glycosyl residues and/or D-alanine esters, generating structural variations.
